Organism: Capsicum annuum
Source: MapMan bin assignment (PLAZA 5.0)

Genes assigned to this bin (1):
- CAN.G1424.9

MapMan bin: RNA biosynthesis > RNA polymerase II-dependent transcription > RNA polymerase-II phosphorylation/dephosphorylation > group-II phosphatase
Identifier: 15.3.2.3
Parent bin: RNA biosynthesis > RNA polymerase II-dependent transcription > RNA polymerase-II phosphorylation/dephosphorylation
